One subsystem of Gut microbiome atlas model msp_0753, a genome-scale metabolic model of unclassified Muribaculaceae (metagenomic species pangenome msp_0753): 18 reactions.
The model file names no subsystems; reactions are grouped by the subsystem or pathway that their identifiers have in BiGG, VMH, KEGG or MetaCyc, so a group may be only a fragment of its pathway.

1. L-Tyrosine:tRNA(Tyr) ligase (AMP-forming), EC 6.1.1.1
   ATP + H+ + L-Tyrosine + tRNA(Tyr) -> PPi + AMP + L-Tyrosyl-tRNA(Tyr)  (cytosol)

2. L-Alanine:tRNA(Ala) ligase (AMP-forming), EC 6.1.1.7
   ATP + L-Alanine + H+ + tRNA(Ala) -> PPi + AMP + L-Alanyl-tRNA  (cytosol)

3. L-Arginine:tRNA(Arg) ligase (AMP-forming), EC 6.1.1.19
   ATP + L-Arginine + H+ + tRNA(Arg) -> PPi + AMP + L-Arginyl-tRNA  (cytosol)

4. L-Asparagine:tRNA(Asn) ligase (AMP-forming), EC 6.1.1.22
   ATP + H+ + L-Asparagine + tRNA(Asn) -> PPi + AMP + Asn-tRNA(Asn)  (cytosol)

5. L-Cysteine:tRNA(Cys) ligase (AMP-forming), EC 6.1.1.16
   ATP + H+ + L-Cysteine + tRNA(Cys) -> PPi + AMP + L-Cysteinyl-tRNA(Cys)  (cytosol)

6. L-Glutamine:tRNA(Gln) ligase (AMP-forming), EC 6.1.1.18
   ATP + L-Glutamine + H+ + tRNA(Gln) -> PPi + AMP + Gln-tRNA(Gln)  (cytosol)

7. Glycine:tRNA(Gly) ligase (AMP-forming), EC 6.1.1.14
   ATP + Glycine + H+ + tRNA(Gly) -> PPi + AMP + Glycyl-tRNA(Gly)  (cytosol)

8. L-Histidine:tRNA(His) ligase (AMP-forming), EC 6.1.1.21
   ATP + H+ + L-Histidine + tRNA(His) -> PPi + AMP + L-Histidyl-tRNA(His)  (cytosol)

9. L-Isoleucine:tRNA(Ile) ligase (AMP-forming), EC 6.1.1.5
   ATP + H+ + L-Isoleucine + tRNA(Ile) -> PPi + AMP + L-Isoleucyl-tRNA(Ile)  (cytosol)

10. L-Leucine:tRNA(Leu) ligase (AMP-forming), EC 6.1.1.4
   ATP + H+ + L-Leucine + tRNA(Leu) -> PPi + AMP + L-Leucyl-tRNA  (cytosol)

11. L-Methionine:tRNAMet ligase (AMP-forming), EC 6.1.1.10
   ATP + L-Methionine + H+ + tRNA(Met) -> PPi + AMP + L-Methionyl-tRNA  (cytosol)

12. L-Phenylalanine:tRNA(Ala) ligase (AMP-forming), EC 6.1.1.20
   ATP + L-Phenylalanine + H+ + tRNA(Phe) -> PPi + AMP + L-Phenylalanyl-tRNA(Phe)  (cytosol)

13. L-Proline:tRNA(Pro) ligase (AMP-forming), EC 6.1.1.15
   ATP + H+ + L-Proline + tRNA(Pro) -> PPi + AMP + L-Prolyl-tRNA(Pro)  (cytosol)

14. L-Serine:tRNA(Ser) ligase (AMP-forming), EC 6.1.1.11
   ATP + L-Serine + tRNA(Ser) -> PPi + AMP + L-Seryl-tRNA(Ser)  (cytosol)

15. L-Threonine:tRNA(Thr) ligase (AMP-forming), EC 6.1.1.3
   ATP + L-Threonine + tRNA(Thr) -> PPi + AMP + L-Threonyl-tRNA(Thr)  (cytosol)

16. L-Tryptophan -tRNA(Trp) ligase (AMP-forming), EC 6.1.1.2
   ATP + L-Tryptophan + H+ + tRNA(Trp) -> PPi + AMP + L-Tryptophanyl-tRNA(Trp)  (cytosol)

17. L-Valine:tRNAVal ligase (AMP-forming), EC 6.1.1.9
   ATP + H+ + L-Valine + tRNA(Val) -> PPi + AMP + L-Valyl-tRNA(Val)  (cytosol)

18. L-Aspartate:tRNA(Asp) ligase (AMP-forming), EC 6.1.1.12, 6.1.1.23
   ATP + L-Aspartate + H+ + tRNA(Asp) -> PPi + AMP + L-Aspartyl-tRNA(Asp)  (cytosol)

Subsystem: Aminoacyl-tRNA biosynthesis